Pathway: Riboflavin metabolism - Staphylococcus pseudintermedius HKU10-03
KEGG pathway ssd00740
Organism: Staphylococcus pseudintermedius HKU10-03 (Prokaryotes > Bacteria > Bacilli > Staphylococcus)
Derived from the reference map by orthology, which does not show that the pathway is active here.
Class: Metabolism > Metabolism of cofactors and vitamins

Riboflavin biosynthesis, plants and bacteria, GTP => riboflavin/FMN/FAD (module M00125, complete in this genome):
Step 1: GTP => 2,5-Diamino-6-(5-phospho-D-ribosylamino)pyrimidin-4(3H)-one. GTP + 4 H2O <=> Formate + 2,5-Diamino-6-(5-phospho-D-ribosylamino)pyrimidin-4(3H)-one + 2 Orthophosphate (R00425, EC 3.5.4.25). Catalysed by 3,4-dihydroxy 2-butanone 4-phosphate synthase / GTP cyclohydrolase II: SPSINT_1535.
Step 2: 2,5-Diamino-6-(5-phospho-D-ribosylamino)pyrimidin-4(3H)-one => 5-Amino-6-(5'-phosphoribosylamino)uracil. 2,5-Diamino-6-(5-phospho-D-ribosylamino)pyrimidin-4(3H)-one + H2O <=> 5-Amino-6-(5'-phosphoribosylamino)uracil + Ammonia (R03459, EC 3.5.4.26). Catalysed by diaminohydroxyphosphoribosylaminopyrimidine deaminase / 5-amino-6-(5-phosphoribosylamino)uracil reductase: SPSINT_1537.
Step 3: 5-Amino-6-(5'-phosphoribosylamino)uracil => 5-Amino-6-(5'-phospho-D-ribitylamino)uracil. 5-Amino-6-(5'-phospho-D-ribitylamino)uracil + NADP+ <=> 5-Amino-6-(5'-phosphoribosylamino)uracil + NADPH + H+ (R03458, EC 1.1.1.193). Catalysed by diaminohydroxyphosphoribosylaminopyrimidine deaminase / 5-amino-6-(5-phosphoribosylamino)uracil reductase: SPSINT_1537.
Step 4: 5-Amino-6-(5'-phospho-D-ribitylamino)uracil => 5-Amino-6-(1-D-ribitylamino)uracil. 5-Amino-6-(5'-phospho-D-ribitylamino)uracil + H2O <=> 5-Amino-6-(1-D-ribitylamino)uracil + Orthophosphate (R07280, EC 3.1.3.104). Catalysed by 5-amino-6-(5-phospho-D-ribitylamino)uracil phosphatase: SPSINT_0658.
Step 5: New starting compound: D-Ribulose 5-phosphate => L-3,4-Dihydroxybutan-2-one 4-phosphate. D-Ribulose 5-phosphate <=> L-3,4-Dihydroxybutan-2-one 4-phosphate + Formate (R07281, EC 4.1.99.12). Catalysed by 3,4-dihydroxy 2-butanone 4-phosphate synthase / GTP cyclohydrolase II: SPSINT_1535.
Step 6: 5-Amino-6-(1-D-ribitylamino)uracil + L-3,4-Dihydroxybutan-2-one 4-phosphate => 6,7-Dimethyl-8-(D-ribityl)lumazine. 5-Amino-6-(1-D-ribitylamino)uracil + L-3,4-Dihydroxybutan-2-one 4-phosphate <=> 6,7-Dimethyl-8-(D-ribityl)lumazine + 2 H2O + Orthophosphate (R04457, EC 2.5.1.78). Catalysed by 6,7-dimethyl-8-ribityllumazine synthase: SPSINT_1534.
Step 7: 6,7-Dimethyl-8-(D-ribityl)lumazine => Riboflavin. 2 6,7-Dimethyl-8-(D-ribityl)lumazine <=> Riboflavin + 5-Amino-6-(1-D-ribitylamino)uracil (R00066, EC 2.5.1.9). Catalysed by riboflavin synthase: SPSINT_1536.
Step 8: Riboflavin => FMN. ATP + Riboflavin <=> ADP + FMN (R00549, EC 2.7.1.26). Catalysed by riboflavin kinase / FMN adenylyltransferase: SPSINT_1001.
Step 9: FMN => FAD. ATP + FMN <=> Diphosphate + FAD (R00161, EC 2.7.7.2). Catalysed by riboflavin kinase / FMN adenylyltransferase: SPSINT_1001.

Further reactions:
FMN => Reduced FMN. Reduced FMN + NADP+ <=> FMN + NADPH + H+ (R05706, EC 1.5.1.38). Catalysed by FMN reductase (NADPH): SPSINT_0049.
Dimethylallyl diphosphate => Dimethylallyl phosphate. Dimethylallyl diphosphate + H2O <=> Dimethylallyl phosphate + Orthophosphate (R12896, EC 3.6.1.-). Catalysed by ADP-ribose diphosphatase: SPSINT_1195.
Prenol => Dimethylallyl phosphate. Prenol + ATP <=> Dimethylallyl phosphate + ADP (R12897, EC 2.7.1.-). Catalysed by hydroxyethylthiazole kinase: SPSINT_1755.

Modules complete in this genome:
Riboflavin biosynthesis, plants and bacteria, GTP => riboflavin/FMN/FAD (M00125)
